A KEGG organism pathway
Organism: Peptoclostridium acidaminophilum (Prokaryotes > Bacteria > Clostridia > Peptoclostridium)
Genes are placed on KEGG's reference pathway by orthology. The organism may not use every step.

## Reaction sequence 1 (genes listed for only part of it)
1) Malonyl-[acyl-carrier protein] => Malonyl-[acp] methyl ester. Reaction R09543. No gene is listed for this step.
2) Malonyl-[acp] methyl ester => 3-Ketoglutaryl-[acp] methyl ester. Malonyl-[acp] methyl ester + Malonyl-[acyl-carrier protein] <=> 3-Ketoglutaryl-[acp] methyl ester + CO2 + Acyl-carrier protein (R10115, EC 2.3.1.179). Catalysed by 3-oxoacyl-[acyl-carrier-protein] synthase II: fabF (EAL2_c11950).
3) 3-Ketoglutaryl-[acp] methyl ester => 3-Hydroxyglutaryl-[acp] methyl ester. 3-Ketoglutaryl-[acp] methyl ester + NADPH + H+ <=> 3-Hydroxyglutaryl-[acp] methyl ester + NADP+ (R10116, EC 1.1.1.100). Catalysed by 3-oxoacyl-[acyl-carrier protein] reductase: fabG2 (EAL2_c17230), fabG1 (EAL2_c11930).
4) 3-Hydroxyglutaryl-[acp] methyl ester => Enoylglutaryl-[acp] methyl ester. 3-Hydroxyglutaryl-[acp] methyl ester <=> Enoylglutaryl-[acp] methyl ester + H2O (R10117, EC 4.2.1.59). Catalysed by 3-hydroxyacyl-[acyl-carrier-protein] dehydratase: fabZ (EAL2_c03040).
5) Enoylglutaryl-[acp] methyl ester => Glutaryl-[acp] methyl ester. Reaction R10118. No gene is listed for this step.
6) Glutaryl-[acp] methyl ester => 3-Ketopimeloyl-[acp] methyl ester. Glutaryl-[acp] methyl ester + Malonyl-[acyl-carrier protein] <=> 3-Ketopimeloyl-[acp] methyl ester + CO2 + Acyl-carrier protein (R10119, EC 2.3.1.179). Catalysed by 3-oxoacyl-[acyl-carrier-protein] synthase II: fabF.
7) 3-Ketopimeloyl-[acp] methyl ester => 3-Hydroxypimeloyl-[acp] methyl ester. 3-Ketopimeloyl-[acp] methyl ester + NADPH + H+ <=> 3-Hydroxypimeloyl-[acp] methyl ester + NADP+ (R10120, EC 1.1.1.100). Catalysed by 3-oxoacyl-[acyl-carrier protein] reductase: fabG2, fabG1.
8) 3-Hydroxypimeloyl-[acp] methyl ester => Enoylpimeloyl-[acp] methyl ester. 3-Hydroxypimeloyl-[acp] methyl ester <=> Enoylpimeloyl-[acp] methyl ester + H2O (R10121, EC 4.2.1.59). Catalysed by 3-hydroxyacyl-[acyl-carrier-protein] dehydratase: fabZ.
9) Enoylpimeloyl-[acp] methyl ester => Pimeloyl-[acyl-carrier protein] methyl ester. Reaction R10122. No gene is listed for this step.
10) Pimeloyl-[acyl-carrier protein] methyl ester => Pimeloyl-[acyl-carrier protein]. Reaction R09725. No gene is listed for this step.

## Further reactions
  Dethiobiotin => Biotin. Dethiobiotin + Sulfur donor + 2 S-Adenosyl-L-methionine + 2 e- + 2 H+ <=> Biotin + 2 L-Methionine + 2 5'-Deoxyadenosine (R01078, EC 2.8.1.6). Catalysed by biotin synthase: EAL2_c04200, bioB (EAL2_c10100).
  Biotin => Biotinyl-5'-AMP. ATP + Biotin <=> Diphosphate + Biotinyl-5'-AMP (R01074, EC 6.3.4.15). Catalysed by BirA family transcriptional regulator, biotin operon repressor / biotin---[acetyl-CoA-carboxylase] ligase: birA (EAL2_c17930).
  Biotinyl-5'-AMP => Holo-[carboxylase]. Biotinyl-5'-AMP + Apo-[carboxylase] <=> AMP + Holo-[carboxylase] (R05145, EC 6.3.4.15). Catalysed by BirA family transcriptional regulator, biotin operon repressor / biotin---[acetyl-CoA-carboxylase] ligase: birA.

The pathway described above: Biotin metabolism - Peptoclostridium acidaminophilum
KEGG pathway eac00780
Class: Metabolism > Metabolism of cofactors and vitamins
